Organism: Marinobacterium halophilum. Proteins placed by automatic annotation (unreviewed entries).

Sub-pathway: UDP from UMP (UMPK route)
Step 1 of 1: UMP kinase (EC 2.7.4.22). Genes: pyrH (CLV44_12151, A0A2P8ER41)
  UMP + ATP = UDP + ADP [RHEA:24400]

Sub-pathway: CTP from UDP
Step 2 of 2: CTP synthase (glutamine hydrolyzing) (EC 6.3.4.2). Genes: pyrG (CLV44_12167, A0A2P8ER95)
  UTP + L-glutamine + ATP + H2O = CTP + L-glutamate + ADP + phosphate + 2 H(+) [RHEA:26426]
  L-glutamine + H2O = L-glutamate + NH4(+) [RHEA:15889]
  UTP + NH4(+) + ATP = CTP + ADP + phosphate + 2 H(+) [RHEA:16597]

Pathway: CTP biosynthesis via de novo pathway (pyrimidine metabolism) in Marinobacterium halophilum.
